Integrated stress response (ISR) signaling pathway - Hydrogenibacillus sp. N12
KEGG pathway hyi04156
Organism: Hydrogenibacillus sp. N12 (Prokaryotes > Bacteria > Bacilli > Hydrogenibacillus)
Derived from the reference map by orthology, which does not show that the pathway is active here.
Class: Cellular Processes > Cell growth and death

Genes:
* K2M58_02140: tRNA-Met [K14230]
* K2M58_09385: tRNA-Ile [K14230]
* K2M58_09405: tRNA-Met [K14230]
* dnaK (K2M58_07155): molecular chaperone DnaK [K04043]
* groL (K2M58_11345): chaperonin GroEL [K04077; EC 5.6.1.7]
